# Glutathione metabolism - Wenzhouxiangella marina
KEGG pathway wma00480
Organism: Wenzhouxiangella marina (Prokaryotes > Bacteria > other Gammaproteobacteria > Wenzhouxiangella)
Genes are placed on KEGG's reference pathway by orthology. The organism may not use every step.
Only part of this genome's gene assignments is listed here.
Class: Metabolism > Metabolism of other amino acids

Glutathione biosynthesis, glutamate => glutathione (module M00118, complete in this genome)
(1) L-Glutamate => gamma-L-Glutamyl-L-cysteine. ATP + L-Glutamate + L-Cysteine <=> ADP + Orthophosphate + gamma-L-Glutamyl-L-cysteine (R00894, EC 6.3.2.2). Catalysed by glutamate---cysteine ligase: WM2015_121; glutamate---cysteine ligase / carboxylate-amine ligase: WM2015_1513.
(2) gamma-L-Glutamyl-L-cysteine => Glutathione. ATP + gamma-L-Glutamyl-L-cysteine + Glycine <=> ADP + Orthophosphate + Glutathione (R00497, EC 6.3.2.3). Catalysed by glutathione synthase: WM2015_367.

Further reactions
- 5-Oxoproline => L-Glutamate. ATP + 5-Oxoproline + 2 H2O <=> ADP + Orthophosphate + L-Glutamate (R00251, EC 3.5.2.9). Catalysed by 5-oxoprolinase (ATP-hydrolysing): WM2015_1480.
- NADPH + Glutathione disulfide => NADP+ + Glutathione. 2 Glutathione + NADP+ <=> Glutathione disulfide + NADPH + H+ (R00115, EC 1.8.1.7). Catalysed by glutathione reductase (NADPH): WM2015_2136.
- Glutathione => Glutathione disulfide. Hydrogen peroxide + 2 Glutathione <=> Glutathione disulfide + 2 H2O (R00274, EC 1.11.1.9). Catalysed by glutathione peroxidase: WM2015_1557.
- Glutathione => Cys-Gly + L-Glutamate. Glutathione + H2O <=> Cys-Gly + L-Glutamate (R00494, EC 3.4.19.13). Catalysed by gamma-glutamyltranspeptidase / glutathione hydrolase: WM2015_1633, WM2015_2176, WM2015_239.
- Cys-Gly => Glycine + L-Cysteine. Cys-Gly + H2O <=> L-Cysteine + Glycine (R00899, EC 3.4.11.1, 3.4.11.2). Catalysed by leucyl aminopeptidase: WM2015_2502, WM2015_467; aminopeptidase N: WM2015_2475.
- Glutathione + L-Amino acid => (5-L-Glutamyl)-L-amino acid + Cys-Gly. Glutathione + L-Amino acid <=> Cys-Gly + (5-L-Glutamyl)-L-amino acid (R01262, EC 2.3.2.2). Catalysed by gamma-glutamyltranspeptidase / glutathione hydrolase: WM2015_1633, WM2015_2176, WM2015_239.
- RX + Glutathione => R-S-Glutathione. RX + Glutathione <=> Halide + R-S-Glutathione (R03522, EC 2.5.1.18). Catalysed by glutathione S-transferase: WM2015_212, WM2015_54, WM2015_782.
- R-S-Glutathione => R-S-Cysteinylglycine + L-Glutamate. R-S-Glutathione + H2O <=> R-S-Cysteinylglycine + L-Glutamate (R03916, EC 2.3.2.2). Catalysed by gamma-glutamyltranspeptidase / glutathione hydrolase: WM2015_1633, WM2015_2176, WM2015_239.
- R-S-Cysteinylglycine => S-Substituted L-cysteine + Glycine. R-S-Cysteinylglycine + H2O <=> S-Substituted L-cysteine + Glycine (R04951, EC 3.4.11.1, 3.4.11.2). Catalysed by leucyl aminopeptidase: WM2015_2502, WM2015_467; aminopeptidase N: WM2015_2475.
- Glutathione => Glutathione disulfide. 2 Glutathione + ROOH <=> Glutathione disulfide + H2O + ROH (R12578, EC 1.11.1.27). Catalysed by glutaredoxin/glutathione-dependent peroxiredoxin: WM2015_1526.
- NADP+ => NADPH. Isocitrate + NADP+ <=> 2-Oxoglutarate + CO2 + NADPH + H+ (R00267, EC 1.1.1.42). Catalysed by isocitrate dehydrogenase: WM2015_1776, WM2015_260.
- Putrescine => Spermidine. S-Adenosylmethioninamine + Putrescine <=> 5'-Methylthioadenosine + Spermidine (R01920, EC 2.5.1.16). Catalysed by spermidine synthase: WM2015_2957.
- Cadaverine => Aminopropylcadaverine. S-Adenosylmethioninamine + Cadaverine <=> 5'-Methylthioadenosine + Aminopropylcadaverine (R08359, EC 2.5.1.16). Catalysed by spermidine synthase: WM2015_2957.

Modules complete in this genome
- Glutathione biosynthesis, glutamate => glutathione (M00118)
